Prostaglandin biosynthesis in Bos taurus

Class: Lipid metabolism. Proteins placed by automatic annotation (unreviewed entries).

Member: prostaglandin-E synthase (EC 5.3.99.3). Genes: PTGES3 (A0A452DIU3)
  prostaglandin H2 = prostaglandin E2 [RHEA:12893]
Member: prostaglandin-E synthase (EC 5.3.99.3). Genes: PTGES2 (A0A452DIP7)
  prostaglandin H2 = prostaglandin E2 [RHEA:12893]
  prostaglandin H2 = (12S)-hydroxy-(5Z,8E,10E)-heptadecatrienoate + malonaldehyde [RHEA:48644]
Member: prostaglandin-endoperoxide synthase (EC 1.14.99.1). Genes: PTGS1 (A0A452DI94)
  (5Z,8Z,11Z,14Z)-eicosatetraenoate + AH2 + 2 O2 = prostaglandin H2 + A + H2O [RHEA:23728]
  (9Z,12Z)-octadecadienoate + AH2 + O2 = (9R)-hydroxy-(10E,12Z)-octadecadienoate + A + H2O [RHEA:75447]
  (9Z,12Z)-octadecadienoate + AH2 + O2 = (9S)-hydroxy-(10E,12Z)-octadecadienoate + A + H2O [RHEA:75459]
  (9Z,12Z)-octadecadienoate + AH2 + O2 = (13S)-hydroxy-(9Z,11E)-octadecadienoate + A + H2O [RHEA:75451]
  (9Z,12Z)-octadecadienoate + AH2 + O2 = (13R)-hydroxy-(9Z,11E)-octadecadienoate + A + H2O [RHEA:75455]
  (5Z,8Z,11Z,14Z)-eicosatetraenoate + 2 O2 = prostaglandin G2 [RHEA:42596]
  prostaglandin G2 + AH2 = prostaglandin H2 + A + H2O [RHEA:42600]
Member: prostaglandin-endoperoxide synthase (EC 1.14.99.1). Genes: PTGS1 (A0A3Q1M5D3)
  (5Z,8Z,11Z,14Z)-eicosatetraenoate + AH2 + 2 O2 = prostaglandin H2 + A + H2O [RHEA:23728]
  (9Z,12Z)-octadecadienoate + AH2 + O2 = (9S)-hydroxy-(10E,12Z)-octadecadienoate + A + H2O [RHEA:75459]
  (9Z,12Z)-octadecadienoate + AH2 + O2 = (13S)-hydroxy-(9Z,11E)-octadecadienoate + A + H2O [RHEA:75451]
  (9Z,12Z)-octadecadienoate + AH2 + O2 = (13R)-hydroxy-(9Z,11E)-octadecadienoate + A + H2O [RHEA:75455]
  (9Z,12Z)-octadecadienoate + AH2 + O2 = (9R)-hydroxy-(10E,12Z)-octadecadienoate + A + H2O [RHEA:75447]
  prostaglandin G2 + AH2 = prostaglandin H2 + A + H2O [RHEA:42600]
  (5Z,8Z,11Z,14Z)-eicosatetraenoate + 2 O2 = prostaglandin G2 [RHEA:42596]
Member: prostaglandin-endoperoxide synthase (EC 1.14.99.1). Genes: PGHS-2 (Q9TVB3)
  (5Z,8Z,11Z,14Z)-eicosatetraenoate + AH2 + 2 O2 = prostaglandin H2 + A + H2O [RHEA:23728]
  (9Z,12Z)-octadecadienoate + AH2 + O2 = (9S)-hydroxy-(10E,12Z)-octadecadienoate + A + H2O [RHEA:75459]
  (9Z,12Z)-octadecadienoate + AH2 + O2 = (13S)-hydroxy-(9Z,11E)-octadecadienoate + A + H2O [RHEA:75451]
  (9Z,12Z)-octadecadienoate + AH2 + O2 = (13R)-hydroxy-(9Z,11E)-octadecadienoate + A + H2O [RHEA:75455]
  (9Z,12Z)-octadecadienoate + AH2 + O2 = (9R)-hydroxy-(10E,12Z)-octadecadienoate + A + H2O [RHEA:75447]
  prostaglandin G2 + AH2 = prostaglandin H2 + A + H2O [RHEA:42600]
  (5Z,8Z,11Z,14Z)-eicosatetraenoate + 2 O2 = prostaglandin G2 [RHEA:42596]
  (5Z,8Z,11Z,14Z,17Z)-eicosapentaenoate + AH2 + O2 = (18S)-hydroxy-(5Z,8Z,11Z,14Z,16E)-eicosapentaenoate + A + H2O [RHEA:50200]
  (5S)-hydroxy-(6E,8Z,11Z,14Z)-eicosatetraenoate + AH2 + O2 = (5S,11R)-dihydroxy-(6E,8Z,12E,14Z)-eicosatetraenoate + A + H2O [RHEA:48804]
  (5Z,8Z,11Z,14Z,17Z)-eicosapentaenoate + AH2 + O2 = (15S)-hydroxy-(5Z,8Z,11Z,13E,17Z)-eicosapentaenoate + A + H2O [RHEA:50196]
  2-(5Z,8Z,11Z,14Z)-eicosatetraenoyl-sn-glycero-3-phosphocholine + AH2 + O2 = 2-[(15R)-hydroxy-(5Z,8Z,11Z,13E)-eicosatetraenoyl]-sn-glycero-3-phosphocholine + A + H2O [RHEA:53680]
  (15S)-hydroperoxy-(5Z,8Z,11Z,13E)-eicosatetraenoate + AH2 = (15S)-hydroxy-(5Z,8Z,11Z,13E)-eicosatetraenoate + A + H2O [RHEA:48856]
  2-(5Z,8Z,11Z,14Z-eicosatetraenoyl)-glycerol + 2 O2 = 2-glyceryl-prostaglandin G2 [RHEA:45288]
  2-(5Z,8Z,11Z,14Z)-eicosatetraenoyl-sn-glycero-3-phosphocholine + 2 O2 = 2-(prostaglandin G2)-sn-glycero-3-phosphocholine [RHEA:54212]
  2-(5Z,8Z,11Z,14Z)-eicosatetraenoyl-sn-glycero-3-phosphocholine + AH2 + O2 = 2-[(11R)-hydroxy-(5Z,8Z,12E,14Z)-eicosatetraenoyl]-sn-glycero-3-phosphocholine + A + H2O [RHEA:53676]
  (9Z,12Z)-octadecadienoate + AH2 + O2 = 13-hydroxy-(9Z,11E)-octadecadienoate + A + H2O [RHEA:50860]
  (5Z,8Z,11Z,14Z,17Z)-eicosapentaenoate + AH2 + O2 = (18R)-hydroxy-(5Z,8Z,11Z,14Z,16E)-eicosapentaenoate + A + H2O [RHEA:48836]
  (7Z,10Z,13Z,16Z,19Z)-docosapentaenoate + AH2 + O2 = 13R-hydroxy-(7Z,10Z,14E,16Z,19Z)-docosapentaenoate + A + H2O [RHEA:48852]
  (5Z,8Z,11Z,14Z,17Z)-eicosapentaenoate + AH2 + O2 = (15R)-hydroxy-(5Z,8Z,11Z,13E,17Z)-eicosapentaenoate + A + H2O [RHEA:48840]
  prostaglandin G1 + AH2 = prostaglandin H1 + A + H2O [RHEA:50432]
  (4Z,7Z,10Z,13Z,16Z,19Z)-docosahexaenoate + AH2 + O2 = 17R-hydroxy-(4Z,7Z,10Z,13Z,15E,19Z)-docosahexaenoate + A + H2O [RHEA:48816]
  (8Z,11Z,14Z)-eicosatrienoate + 2 O2 = prostaglandin G1 [RHEA:50424]
  (5Z,8Z,11Z,14Z)-eicosatetraenoate + AH2 + O2 = (15R)-hydroxy-(5Z,8Z,11Z,13E)-eicosatetraenoate + A + H2O [RHEA:50856]
  (9Z,12Z)-octadecadienoate + AH2 + O2 = 9-hydroxy-(10E,12Z)-octadecadienoate + A + H2O [RHEA:50864]
  prostaglandin G3 + AH2 = prostaglandin H3 + A + H2O [RHEA:50448]
  2-(5Z,8Z,11Z,14Z)-eicosatetraenoyl-sn-glycero-3-phosphocholine + AH2 + O2 = 2-[(15S)-hydroxy-(5Z,8Z,11Z,13E)-eicosatetraenoyl]-sn-glycero-3-phosphocholine + A + H2O [RHEA:53684]
  (4Z,7Z,10Z,13Z,16Z,19Z)-docosahexaenoate + AH2 + O2 = 13-hydroxy-(4Z,7Z,10Z,14E,16Z,19Z)-docosahexaenoate + A + H2O [RHEA:48820]
  (5Z,8Z,11Z,14Z)-eicosatetraenoate + O2 = (15R)-hydroperoxy-(5Z,8Z,11Z,13E)-eicosatetraenoate [RHEA:42284]
  (5Z,8Z,11Z,14Z,17Z)-eicosapentaenoate + 2 O2 = prostaglandin G3 [RHEA:50444]
  (5S)-hydroxy-(6E,8Z,11Z,14Z)-eicosatetraenoate + AH2 + O2 = (5S,15R)-dihydroxy-(6E,8Z,11Z,13E)-eicosatetraenoate + A + H2O [RHEA:48812]
  (5Z,8Z,11Z,14Z)-eicosatetraenoate + AH2 + O2 = (11R)-hydroxy-(5Z,8Z,12E,14Z)-eicosatetraenoate + A + H2O [RHEA:50852]
  (5Z,8Z,11Z,14Z)-eicosatetraenoate + O2 = 11R-hydroperoxy-(5Z,8Z,12E,14Z)-eicosatetraenoate [RHEA:42280]
  (5S)-hydroxy-(6E,8Z,11Z,14Z)-eicosatetraenoate + AH2 + O2 = (5S,15S)-dihydroxy-(6E,8Z,11Z,13E)-eicosatetraenoate + A + H2O [RHEA:48808]
  2-(prostaglandin G2)-sn-glycero-3-phosphoethanolamine + AH2 = 2-(prostaglandin H2)-sn-glycero-3-phosphoethanolamine + A + H2O [RHEA:54208]
  2-(prostaglandin G2)-sn-glycero-3-phosphocholine + AH2 = 2-(prostaglandin H2)-sn-glycero-3-phosphocholine + A + H2O [RHEA:54216]
  2-glyceryl-prostaglandin G2 + AH2 = 2-glyceryl-prostaglandin H2 + A + H2O [RHEA:45292]
  (5Z,8Z,11Z,14Z,17Z)-eicosapentaenoate + AH2 + O2 = (11R)-hydroxy-(5Z,8Z,12E,14Z,17Z)-eicosapentaenoate + A + H2O [RHEA:50848]
  2-(5Z,8Z,11Z,14Z)-eicosatetraenoyl-sn-glycero-3-phosphoethanolamine + 2 O2 = 2-(prostaglandin G2)-sn-glycero-3-phosphoethanolamine [RHEA:54204]
Member: prostaglandin-endoperoxide synthase (EC 1.14.99.1). Genes: PTGS1 (A0A3Q1MBB7)
  (9Z,12Z)-octadecadienoate + AH2 + O2 = (9R)-hydroxy-(10E,12Z)-octadecadienoate + A + H2O [RHEA:75447]
  (5Z,8Z,11Z,14Z)-eicosatetraenoate + AH2 + 2 O2 = prostaglandin H2 + A + H2O [RHEA:23728]
  (9Z,12Z)-octadecadienoate + AH2 + O2 = (13S)-hydroxy-(9Z,11E)-octadecadienoate + A + H2O [RHEA:75451]
  (9Z,12Z)-octadecadienoate + AH2 + O2 = (13R)-hydroxy-(9Z,11E)-octadecadienoate + A + H2O [RHEA:75455]
  (9Z,12Z)-octadecadienoate + AH2 + O2 = (9S)-hydroxy-(10E,12Z)-octadecadienoate + A + H2O [RHEA:75459]
  (5Z,8Z,11Z,14Z)-eicosatetraenoate + 2 O2 = prostaglandin G2 [RHEA:42596]
  prostaglandin G2 + AH2 = prostaglandin H2 + A + H2O [RHEA:42600]
Member: prostaglandin-endoperoxide synthase (EC 1.14.99.1). Genes: PTGS2 (F1MNI5)
  (9Z,12Z)-octadecadienoate + AH2 + O2 = (9R)-hydroxy-(10E,12Z)-octadecadienoate + A + H2O [RHEA:75447]
  (9Z,12Z)-octadecadienoate + AH2 + O2 = (9S)-hydroxy-(10E,12Z)-octadecadienoate + A + H2O [RHEA:75459]
  (5Z,8Z,11Z,14Z)-eicosatetraenoate + AH2 + 2 O2 = prostaglandin H2 + A + H2O [RHEA:23728]
  (9Z,12Z)-octadecadienoate + AH2 + O2 = (13S)-hydroxy-(9Z,11E)-octadecadienoate + A + H2O [RHEA:75451]
  (9Z,12Z)-octadecadienoate + AH2 + O2 = (13R)-hydroxy-(9Z,11E)-octadecadienoate + A + H2O [RHEA:75455]
  (5Z,8Z,11Z,14Z)-eicosatetraenoate + 2 O2 = prostaglandin G2 [RHEA:42596]
  prostaglandin G2 + AH2 = prostaglandin H2 + A + H2O [RHEA:42600]
  (5Z,8Z,11Z,14Z,17Z)-eicosapentaenoate + AH2 + O2 = (15R)-hydroxy-(5Z,8Z,11Z,13E,17Z)-eicosapentaenoate + A + H2O [RHEA:48840]
  prostaglandin G1 + AH2 = prostaglandin H1 + A + H2O [RHEA:50432]
  2-glyceryl-prostaglandin G2 + AH2 = 2-glyceryl-prostaglandin H2 + A + H2O [RHEA:45292]
  (5Z,8Z,11Z,14Z,17Z)-eicosapentaenoate + AH2 + O2 = (18S)-hydroxy-(5Z,8Z,11Z,14Z,16E)-eicosapentaenoate + A + H2O [RHEA:50200]
  2-(5Z,8Z,11Z,14Z)-eicosatetraenoyl-sn-glycero-3-phosphocholine + AH2 + O2 = 2-[(15R)-hydroxy-(5Z,8Z,11Z,13E)-eicosatetraenoyl]-sn-glycero-3-phosphocholine + A + H2O [RHEA:53680]
  2-(prostaglandin G2)-sn-glycero-3-phosphoethanolamine + AH2 = 2-(prostaglandin H2)-sn-glycero-3-phosphoethanolamine + A + H2O [RHEA:54208]
  2-(prostaglandin G2)-sn-glycero-3-phosphocholine + AH2 = 2-(prostaglandin H2)-sn-glycero-3-phosphocholine + A + H2O [RHEA:54216]
  (5Z,8Z,11Z,14Z)-eicosatetraenoate + AH2 + O2 = (15R)-hydroxy-(5Z,8Z,11Z,13E)-eicosatetraenoate + A + H2O [RHEA:50856]
  (5S)-hydroxy-(6E,8Z,11Z,14Z)-eicosatetraenoate + AH2 + O2 = (5S,15S)-dihydroxy-(6E,8Z,11Z,13E)-eicosatetraenoate + A + H2O [RHEA:48808]
  (5Z,8Z,11Z,14Z)-eicosatetraenoate + O2 = (15R)-hydroperoxy-(5Z,8Z,11Z,13E)-eicosatetraenoate [RHEA:42284]
  (5Z,8Z,11Z,14Z,17Z)-eicosapentaenoate + 2 O2 = prostaglandin G3 [RHEA:50444]
  prostaglandin G3 + AH2 = prostaglandin H3 + A + H2O [RHEA:50448]
  2-(5Z,8Z,11Z,14Z)-eicosatetraenoyl-sn-glycero-3-phosphocholine + AH2 + O2 = 2-[(15S)-hydroxy-(5Z,8Z,11Z,13E)-eicosatetraenoyl]-sn-glycero-3-phosphocholine + A + H2O [RHEA:53684]
  (5S)-hydroxy-(6E,8Z,11Z,14Z)-eicosatetraenoate + AH2 + O2 = (5S,15R)-dihydroxy-(6E,8Z,11Z,13E)-eicosatetraenoate + A + H2O [RHEA:48812]
  (5Z,8Z,11Z,14Z)-eicosatetraenoate + AH2 + O2 = (11R)-hydroxy-(5Z,8Z,12E,14Z)-eicosatetraenoate + A + H2O [RHEA:50852]
  (9Z,12Z)-octadecadienoate + AH2 + O2 = 13-hydroxy-(9Z,11E)-octadecadienoate + A + H2O [RHEA:50860]
  (9Z,12Z)-octadecadienoate + AH2 + O2 = 9-hydroxy-(10E,12Z)-octadecadienoate + A + H2O [RHEA:50864]
  (5Z,8Z,11Z,14Z,17Z)-eicosapentaenoate + AH2 + O2 = (11R)-hydroxy-(5Z,8Z,12E,14Z,17Z)-eicosapentaenoate + A + H2O [RHEA:50848]
  2-(5Z,8Z,11Z,14Z)-eicosatetraenoyl-sn-glycero-3-phosphoethanolamine + 2 O2 = 2-(prostaglandin G2)-sn-glycero-3-phosphoethanolamine [RHEA:54204]
  (5Z,8Z,11Z,14Z,17Z)-eicosapentaenoate + AH2 + O2 = (18R)-hydroxy-(5Z,8Z,11Z,14Z,16E)-eicosapentaenoate + A + H2O [RHEA:48836]
  (7Z,10Z,13Z,16Z,19Z)-docosapentaenoate + AH2 + O2 = 13R-hydroxy-(7Z,10Z,14E,16Z,19Z)-docosapentaenoate + A + H2O [RHEA:48852]
  (5Z,8Z,11Z,14Z)-eicosatetraenoate + O2 = 11R-hydroperoxy-(5Z,8Z,12E,14Z)-eicosatetraenoate [RHEA:42280]
  (4Z,7Z,10Z,13Z,16Z,19Z)-docosahexaenoate + AH2 + O2 = 17R-hydroxy-(4Z,7Z,10Z,13Z,15E,19Z)-docosahexaenoate + A + H2O [RHEA:48816]
  (5S)-hydroxy-(6E,8Z,11Z,14Z)-eicosatetraenoate + AH2 + O2 = (5S,11R)-dihydroxy-(6E,8Z,12E,14Z)-eicosatetraenoate + A + H2O [RHEA:48804]
  (5Z,8Z,11Z,14Z,17Z)-eicosapentaenoate + AH2 + O2 = (15S)-hydroxy-(5Z,8Z,11Z,13E,17Z)-eicosapentaenoate + A + H2O [RHEA:50196]
  (15S)-hydroperoxy-(5Z,8Z,11Z,13E)-eicosatetraenoate + AH2 = (15S)-hydroxy-(5Z,8Z,11Z,13E)-eicosatetraenoate + A + H2O [RHEA:48856]
  2-(5Z,8Z,11Z,14Z)-eicosatetraenoyl-sn-glycero-3-phosphocholine + AH2 + O2 = 2-[(11R)-hydroxy-(5Z,8Z,12E,14Z)-eicosatetraenoyl]-sn-glycero-3-phosphocholine + A + H2O [RHEA:53676]
  (4Z,7Z,10Z,13Z,16Z,19Z)-docosahexaenoate + AH2 + O2 = 13-hydroxy-(4Z,7Z,10Z,14E,16Z,19Z)-docosahexaenoate + A + H2O [RHEA:48820]
  2-(5Z,8Z,11Z,14Z-eicosatetraenoyl)-glycerol + 2 O2 = 2-glyceryl-prostaglandin G2 [RHEA:45288]
  (8Z,11Z,14Z)-eicosatrienoate + 2 O2 = prostaglandin G1 [RHEA:50424]
  2-(5Z,8Z,11Z,14Z)-eicosatetraenoyl-sn-glycero-3-phosphocholine + 2 O2 = 2-(prostaglandin G2)-sn-glycero-3-phosphocholine [RHEA:54212]
Member: prostaglandin-endoperoxide synthase (EC 1.14.99.1). Genes: PTGS1 (A0A3Q1N853)
  (9Z,12Z)-octadecadienoate + AH2 + O2 = (13S)-hydroxy-(9Z,11E)-octadecadienoate + A + H2O [RHEA:75451]
  (9Z,12Z)-octadecadienoate + AH2 + O2 = (13R)-hydroxy-(9Z,11E)-octadecadienoate + A + H2O [RHEA:75455]
  (5Z,8Z,11Z,14Z)-eicosatetraenoate + AH2 + 2 O2 = prostaglandin H2 + A + H2O [RHEA:23728]
  (9Z,12Z)-octadecadienoate + AH2 + O2 = (9S)-hydroxy-(10E,12Z)-octadecadienoate + A + H2O [RHEA:75459]
  (9Z,12Z)-octadecadienoate + AH2 + O2 = (9R)-hydroxy-(10E,12Z)-octadecadienoate + A + H2O [RHEA:75447]
  prostaglandin G2 + AH2 = prostaglandin H2 + A + H2O [RHEA:42600]
  (5Z,8Z,11Z,14Z)-eicosatetraenoate + 2 O2 = prostaglandin G2 [RHEA:42596]
Other members. Genes: PTGES2 (A0A3Q1LFK5)
